Alanine and Aspartate Metabolism in Methylomicrobium alcaliphilum 20Z
Subsystem of EMBL GEMs Methylomicrobium alcaliphilum 20Z, a genome-scale metabolic model of Methylomicrobium alcaliphilum 20Z. It holds 6 reactions and 7 genes.
The model file names no subsystems; reactions are grouped by the subsystem or pathway that their identifiers have in BiGG, VMH, KEGG or MetaCyc, so a group may be only a fragment of its pathway.

- L-Alanine <=> D-Alanine in the cytosol. Alanine racemase (EC 5.1.1.1), encoded by WP_014148892.1.
- 2-Oxoglutarate + L-Alanine <=> L-Glutamate + Pyruvate in the cytosol. L-alanine transaminase (EC 2.6.1.2), encoded by WP_014148041.1 or WP_014149291.1.
- 2-Oxoglutarate + L-Aspartate <=> L-Glutamate + Oxaloacetate in the cytosol. Aspartate transaminase (EC 2.6.1.1), encoded by WP_014147383.1.
- L-Asparagine + H2O => L-Aspartate + Ammonium in the cytosol. L-asparaginase (EC 3.5.1.38), encoded by WP_084685538.1.
- L-Aspartate + ATP + L-Glutamine + H2O => AMP + L-Asparagine + L-Glutamate + H+ + Diphosphate in the cytosol. Asparagine synthase (glutamine-hydrolysing) (EC 6.3.5.4), encoded by WP_014148380.1.
- L-Aspartate + H2O + O2 => Hydrogen peroxide + Ammonium + Oxaloacetate in the cytosol. L-aspartate oxidase (EC 1.4.3.2), encoded by WP_014147081.1.

Genes: WP_014148892.1, WP_014148041.1, WP_014149291.1, WP_084685538.1, WP_014148380.1, WP_014147081.1, WP_014147383.1